Isopentenyl diphosphate biosynthesis via DXP pathway in Mucilaginibacter auburnensis

Class: Isoprenoid biosynthesis. Proteins placed by automatic annotation (unreviewed entries).

Sub-pathway: isopentenyl diphosphate from 1-deoxy-D-xylulose 5-phosphate
Step 1 of 6: 1-deoxy-D-xylulose-5-phosphate reductoisomerase (EC 1.1.1.267). Genes: dxr (CLV57_2419, A0A2H9VLR6)
  2-C-methyl-D-erythritol 4-phosphate + NADP(+) = 1-deoxy-D-xylulose 5-phosphate + NADPH + H(+) [RHEA:13717]
Step 2 of 6: 2-C-methyl-D-erythritol 4-phosphate cytidylyltransferase (EC 2.7.7.60). Genes: ispD (CLV57_1552, A0A2H9VUQ9)
  2-C-methyl-D-erythritol 4-phosphate + CTP + H(+) = 4-CDP-2-C-methyl-D-erythritol + diphosphate [RHEA:13429]
Step 3 of 6: 4-(cytidine 5'-diphospho)-2-C-methyl-D-erythritol kinase (EC 2.7.1.148). Genes: ispE (CLV57_2734, A0A2H9VMN7)
  4-CDP-2-C-methyl-D-erythritol + ATP = 4-CDP-2-C-methyl-D-erythritol 2-phosphate + ADP + H(+) [RHEA:18437]
Step 4 of 6: 2-C-methyl-D-erythritol 2,4-cyclodiphosphate synthase (EC 4.6.1.12). Genes: ispF (CLV57_0756, A0A2H9VSG6)
  4-CDP-2-C-methyl-D-erythritol 2-phosphate = 2-C-methyl-D-erythritol 2,4-cyclic diphosphate + CMP [RHEA:23864]
Step 5 of 6: (E)-4-hydroxy-3-methylbut-2-enyl-diphosphate synthase (flavodoxin) (EC 1.17.7.3); (E)-4-hydroxy-3-methylbut-2-enyl-diphosphate synthase (ferredoxin) (EC 1.17.7.1). Genes: ispG (CLV57_3357, A0A2H9VPJ3)
  (2E)-4-hydroxy-3-methylbut-2-enyl diphosphate + oxidized [flavodoxin] + H2O + 2 H(+) = 2-C-methyl-D-erythritol 2,4-cyclic diphosphate + reduced [flavodoxin] [RHEA:43604]
  (2E)-4-hydroxy-3-methylbut-2-enyl diphosphate + 2 oxidized [2Fe-2S]-[ferredoxin] + H2O = 2-C-methyl-D-erythritol 2,4-cyclic diphosphate + 2 reduced [2Fe-2S]-[ferredoxin] + H(+) [RHEA:26119]
